A KEGG organism pathway
Organism: Falsirhodobacter algicola (Prokaryotes > Bacteria > Alphaproteobacteria > Falsirhodobacter)
Projected from a reference pathway through KEGG orthologs, so not all of it need apply to this organism.
Only part of this genome's gene assignments is listed here.

[Reaction sequence 1]
1. UDP => dUDP. dUDP + Thioredoxin disulfide + H2O <=> Thioredoxin + UDP (R02018, EC 1.17.4.1). Catalysed by ribonucleoside-diphosphate reductase alpha chain: nrdE (GR316_02100); ribonucleoside-diphosphate reductase beta chain: nrdF (GR316_02095).
2. dUDP <=> dUTP. ATP + dUDP <=> ADP + dUTP (R02331, EC 2.7.4.6). Catalysed by nucleoside-diphosphate kinase: GR316_02120.
3. dUTP => dUMP. dUTP + H2O <=> dUMP + Diphosphate (R02100, EC 3.6.1.23). Catalysed by dUTP diphosphatase: GR316_10545.
4. dUMP => dTMP. dUMP + 5,10-Methylenetetrahydrofolate <=> Dihydrofolate + dTMP (R02101, EC 2.1.1.45). Catalysed by thymidylate synthase: GR316_03835.
5. dTMP => dTDP. ATP + dTMP <=> ADP + dTDP (R02094, EC 2.7.4.9). Catalysed by dTMP kinase: tmk (GR316_00810).
6. dTDP <=> dTTP. ATP + dTDP <=> ADP + dTTP (R02093, EC 2.7.4.6). Catalysed by nucleoside-diphosphate kinase: GR316_02120.

[Reaction sequence 2]
1. UMP <=> UDP. ATP + UMP <=> ADP + UDP (R00158, EC 2.7.4.22). Catalysed by uridylate kinase: GR316_03705.
2. UDP <=> UTP. ATP + UDP <=> ADP + UTP (R00156, EC 2.7.4.6). Catalysed by nucleoside-diphosphate kinase: GR316_02120.
3. UTP => CTP. ATP + UTP + Ammonia <=> ADP + Orthophosphate + CTP (R00571, EC 6.3.4.2). Catalysed by CTP synthase: GR316_01340. Alternatively: ATP + UTP + L-Glutamine + H2O <=> ADP + Orthophosphate + CTP + L-Glutamate (R00573, EC 6.3.4.2). Catalysed by CTP synthase: GR316_01340.
4. CTP <=> CDP. ATP + CDP <=> ADP + CTP (R00570, EC 2.7.4.6). Catalysed by nucleoside-diphosphate kinase: GR316_02120.

[Reaction sequence 3]
1. ADP => dADP. dADP + Thioredoxin disulfide + H2O <=> Thioredoxin + ADP (R02017, EC 1.17.4.1). Catalysed by ribonucleoside-diphosphate reductase alpha chain: nrdE; ribonucleoside-diphosphate reductase beta chain: nrdF.
2. dADP => dATP. ATP + dADP <=> ADP + dATP (R01137, EC 2.7.4.6). Catalysed by nucleoside-diphosphate kinase: GR316_02120.
3. New starting compound: GDP => dGDP. dGDP + Thioredoxin disulfide + H2O <=> GDP + Thioredoxin (R02019, EC 1.17.4.1). Catalysed by ribonucleoside-diphosphate reductase alpha chain: nrdE; ribonucleoside-diphosphate reductase beta chain: nrdF.
4. dGDP => dGTP. ATP + dGDP <=> ADP + dGTP (R01857, EC 2.7.4.6). Catalysed by nucleoside-diphosphate kinase: GR316_02120.
5. New starting compound: CDP => dCDP. dCDP + Thioredoxin disulfide + H2O <=> Thioredoxin + CDP (R02024, EC 1.17.4.1). Catalysed by ribonucleoside-diphosphate reductase alpha chain: nrdE; ribonucleoside-diphosphate reductase beta chain: nrdF.
6. dCDP <=> dCTP. ATP + dCDP <=> ADP + dCTP (R02326, EC 2.7.4.6). Catalysed by nucleoside-diphosphate kinase: GR316_02120.
7. New starting compound: UDP => dUDP. Reaction R02018 (nrdE, nrdF), as in step 1 of reaction sequence 1.
8. dUDP <=> dUTP. Reaction R02331 (GR316_02120), as in step 2 of reaction sequence 1.

[Reaction sequence 4]
1. L-Glutamine => Carbamoyl phosphate. 2 ATP + L-Glutamine + HCO3- + H2O <=> 2 ADP + Orthophosphate + L-Glutamate + Carbamoyl phosphate (R00575, EC 6.3.5.5). Catalysed by carbamoyl-phosphate synthase large subunit: carB (GR316_02215); carbamoyl-phosphate synthase small subunit: carA (GR316_00740).
2. Carbamoyl phosphate => N-Carbamoyl-L-aspartate. Carbamoyl phosphate + L-Aspartate <=> Orthophosphate + N-Carbamoyl-L-aspartate (R01397, EC 2.1.3.2). Catalysed by aspartate carbamoyltransferase catalytic subunit: GR316_10410.
3. N-Carbamoyl-L-aspartate <=> (S)-Dihydroorotate. (S)-Dihydroorotate + H2O <=> N-Carbamoyl-L-aspartate (R01993, EC 3.5.2.3). Catalysed by dihydroorotase: GR316_10400, pyrC (GR316_11935).
4. (S)-Dihydroorotate <=> Orotate. (S)-Dihydroorotate + Quinone <=> Orotate + Hydroquinone (R01868, EC 1.3.5.2). Catalysed by dihydroorotate dehydrogenase: GR316_00430. Alternatively: (S)-Dihydroorotate + NAD+ <=> Orotate + H+ + NADH (R01869, EC 1.3.1.14). Catalysed by dihydroorotate dehydrogenase electron transfer subunit: GR316_07960; dihydroorotate dehydrogenase (NAD+) catalytic subunit: GR316_07955.
5. Orotate + 5-Phospho-alpha-D-ribose 1-diphosphate <=> Orotidine 5'-phosphate. Orotidine 5'-phosphate + Diphosphate <=> Orotate + 5-Phospho-alpha-D-ribose 1-diphosphate (R01870, EC 2.4.2.10). Catalysed by orotate phosphoribosyltransferase: GR316_07945, GR316_11930.
6. Orotidine 5'-phosphate => UMP. Orotidine 5'-phosphate <=> UMP + CO2 (R00965, EC 4.1.1.23). Catalysed by orotidine-5'-phosphate decarboxylase: pyrF (GR316_08965).

[Reaction sequence 5 (genes listed for only part of it)]
1. Uracil => (Z)-3-Ureidoacrylate peracid. Uracil + Reduced FMN + Oxygen <=> (Z)-3-Ureidoacrylate peracid + FMN (R09936, EC 1.14.99.46). Catalysed by pyrimidine oxygenase: rutA (GR316_12320).
2. (Z)-3-Ureidoacrylate peracid => (Z)-3-Peroxyaminoacrylate. (Z)-3-Ureidoacrylate peracid + H2O <=> (Z)-3-Peroxyaminoacrylate + Carbamate (R09947, EC 3.5.1.110). Catalysed by ureidoacrylate peracid hydrolase: GR316_12325.
3. (Z)-3-Peroxyaminoacrylate <=> Aminoacrylate (R09982). Catalysed by aminoacrylate peracid reductase: rutC (GR316_12330).
4. Aminoacrylate => 3-Oxopropanoate. Aminoacrylate + H2O <=> 3-Oxopropanoate + Ammonia (R09983, EC 3.5.1.-). Catalysed by aminoacrylate hydrolase: rutD (GR316_12335).
5. 3-Oxopropanoate => 3-Hydroxypropanoate. Reaction R09289.

[Further reactions]
* 3-Ureidopropionate => beta-Alanine. 3-Ureidopropionate + H2O <=> beta-Alanine + CO2 + Ammonia (R00905, EC 3.5.1.6). Catalysed by beta-ureidopropionase / N-carbamoyl-L-amino-acid hydrolase: GR316_07950.
* (R)-3-Ureidoisobutyrate => (R)-3-Amino-2-methylpropanoate. (R)-3-Ureidoisobutyrate + H2O <=> (R)-3-Amino-2-methylpropanoate + CO2 + Ammonia (R04666, EC 3.5.1.6). Catalysed by beta-ureidopropionase / N-carbamoyl-L-amino-acid hydrolase: GR316_07950.
* Uracil => UMP. UMP + Diphosphate <=> Uracil + 5-Phospho-alpha-D-ribose 1-diphosphate (R00966, EC 2.4.2.9). Catalysed by uracil phosphoribosyltransferase: GR316_05995.
* UMP => Uridine. UMP + H2O <=> Uridine + Orthophosphate (R00963, EC 3.1.3.5). Catalysed by 5'/3'-nucleotidase: surE (GR316_03945); 5'-nucleotidase / UDP-sugar diphosphatase: GR316_00440.
* Uracil <=> Pseudouridine 5'-phosphate. Uracil + D-Ribose 5-phosphate <=> Pseudouridine 5'-phosphate + H2O (R01055, EC 4.2.1.70). Catalysed by pseudouridylate synthase: GR316_03770.
* dUMP => dUDP. ATP + dUMP <=> ADP + dUDP (R02098, EC 2.7.4.9). Catalysed by dTMP kinase: tmk.
* dUMP => Deoxyuridine. dUMP + H2O <=> Deoxyuridine + Orthophosphate (R02102, EC 3.1.3.5, 3.1.3.89). Catalysed by 5'/3'-nucleotidase: surE; 5'-nucleotidase: GR316_09130; 5'-nucleotidase / UDP-sugar diphosphatase: GR316_00440.
* Deoxyuridine => dUMP. ATP + Deoxyuridine <=> ADP + dUMP (R02099, EC 2.7.1.21). Catalysed by thymidine kinase: GR316_05985.
* Deoxyuridine <=> Uracil. Deoxyuridine + Orthophosphate <=> Uracil + 2-Deoxy-D-ribose 1-phosphate (R02484, EC 2.4.2.4). Catalysed by thymidine phosphorylase: GR316_10905.
* dTMP => Thymidine. dTMP + H2O <=> Thymidine + Orthophosphate (R01569, EC 3.1.3.5, 3.1.3.89). Catalysed by 5'/3'-nucleotidase: surE; 5'-nucleotidase: GR316_09130; 5'-nucleotidase / UDP-sugar diphosphatase: GR316_00440.
* Thymidine => dTMP. ATP + Thymidine <=> ADP + dTMP (R01567, EC 2.7.1.21). Catalysed by thymidine kinase: GR316_05985.
* Thymidine <=> Thymine + 2-Deoxy-D-ribose 1-phosphate. Thymidine + Orthophosphate <=> Thymine + 2-Deoxy-D-ribose 1-phosphate (R01570, EC 2.4.2.4). Catalysed by thymidine phosphorylase: GR316_10905.
* dTTP => dTMP. dTTP + H2O <=> dTMP + Diphosphate (R11323, EC 3.6.1.9). Catalysed by nucleoside triphosphate diphosphatase: mazG (GR316_02430).
* Ureidoacrylate => Aminoacrylate + Carbamate. Ureidoacrylate + H2O <=> Aminoacrylate + Carbamate (R09980, EC 3.5.1.110). Catalysed by ureidoacrylate peracid hydrolase: GR316_12325.
* UTP => UMP. UTP + H2O <=> UMP + Diphosphate (R00662, EC 3.6.1.9). Catalysed by nucleoside triphosphate diphosphatase: mazG.
* CTP => CMP. CTP + H2O <=> CMP + Diphosphate (R00515, EC 3.6.1.9). Catalysed by nucleoside triphosphate diphosphatase: mazG.
* Cytosine => Uracil. Cytosine + H2O <=> Uracil + Ammonia (R00974, EC 3.5.4.1). Catalysed by cytosine/creatinine deaminase: GR316_08510.
* CMP => Cytidine. CMP + H2O <=> Cytidine + Orthophosphate (R00511, EC 3.1.3.5). Catalysed by 5'/3'-nucleotidase: surE; 5'-nucleotidase / UDP-sugar diphosphatase: GR316_00440.
* CMP <=> CDP. ATP + CMP <=> ADP + CDP (R00512, EC 2.7.4.25). Catalysed by CMP/dCMP kinase: GR316_06060.
* dCMP => Deoxycytidine. dCMP + H2O <=> Deoxycytidine + Orthophosphate (R01664, EC 3.1.3.5, 3.1.3.89). Catalysed by 5'/3'-nucleotidase: surE; 5'-nucleotidase: GR316_09130; 5'-nucleotidase / UDP-sugar diphosphatase: GR316_00440.
* dCMP <=> dCDP. ATP + dCMP <=> ADP + dCDP (R01665, EC 2.7.4.25). Catalysed by CMP/dCMP kinase: GR316_06060.
* 2'-Deoxy-5-hydroxymethylcytidine-5'-diphosphate => 2'-Deoxy-5-hydroxymethylcytidine-5'-triphosphate. 2'-Deoxy-5-hydroxymethylcytidine-5'-diphosphate + ATP <=> 2'-Deoxy-5-hydroxymethylcytidine-5'-triphosphate + ADP (R00139, EC 2.7.4.6). Catalysed by nucleoside-diphosphate kinase: GR316_02120.
* Deoxycytidine => Deoxyuridine. Deoxycytidine + H2O <=> Deoxyuridine + Ammonia (R02485, EC 3.5.4.5). Catalysed by cytidine deaminase: GR316_10900.
* dCTP => dUTP. dCTP + H2O <=> dUTP + Ammonia (R02325, EC 3.5.4.13). Catalysed by dCTP deaminase: GR316_04560.
* Cytidine => Uridine. Cytidine + H2O <=> Uridine + Ammonia (R01878, EC 3.5.4.5). Catalysed by cytidine deaminase: GR316_10900.
* 5-Methylcytosine => Thymine. 5-Methylcytosine + H2O <=> Thymine + Ammonia (R01411, EC 3.5.4.1). Catalysed by cytosine/creatinine deaminase: GR316_08510.
* 2',3'-Cyclic UMP => 3'-UMP. 2',3'-Cyclic UMP + H2O <=> 3'-UMP (R03538, EC 3.1.4.16). Catalysed by 2',3'-cyclic-nucleotide 2'-phosphodiesterase / 3'-nucleotidase: cpdB (GR316_00255), GR316_02685; 2',3'-cyclic-nucleotide 2'-phosphodiesterase: GR316_11345.
* 3'-UMP => Uridine. 3'-UMP + H2O <=> Uridine + Orthophosphate (R01877, EC 3.1.3.6). Catalysed by 2',3'-cyclic-nucleotide 2'-phosphodiesterase / 3'-nucleotidase: cpdB, GR316_02685; 5'/3'-nucleotidase: surE.
* 2',3'-Cyclic CMP => 3'-CMP. 2',3'-Cyclic CMP + H2O <=> 3'-CMP (R03929, EC 3.1.4.16). Catalysed by 2',3'-cyclic-nucleotide 2'-phosphodiesterase / 3'-nucleotidase: cpdB, GR316_02685; 2',3'-cyclic-nucleotide 2'-phosphodiesterase: GR316_11345.
* 3'-CMP => Cytidine. 3'-CMP + H2O <=> Cytidine + Orthophosphate (R02370, EC 3.1.3.6). Catalysed by 2',3'-cyclic-nucleotide 2'-phosphodiesterase / 3'-nucleotidase: cpdB, GR316_02685; 5'/3'-nucleotidase: surE.

This pathway is Pyrimidine metabolism - Falsirhodobacter algicola.
KEGG pathway fap00240
Class: Metabolism > Nucleotide metabolism

[Modules complete in this genome]
* Pyrimidine ribonucleotide biosynthesis, UMP => UDP/UTP,CDP/CTP (M00052)
* Deoxyribonucleotide biosynthesis, ADP/GDP/CDP/UDP => dATP/dGTP/dCTP/dUTP (M00053)
* Pyrimidine deoxyribonucleotide biosynthesis, UDP => dTTP (M00938)
